D-glucarate degradation in Paraburkholderia phytofirmans OLGA172

Class: Carbohydrate acid metabolism. Proteins placed by automatic annotation (unreviewed entries).

Sub-pathway: 2,5-dioxopentanoate from D-glucarate
Step 1 of 2: glucarate dehydratase (EC 4.2.1.40). Genes: gudD (AYM40_22735, A0A160FR09)
  D-glucarate = 5-dehydro-4-deoxy-D-glucarate + H2O [RHEA:14573]
Step 2 of 2: 5-dehydro-4-deoxyglucarate dehydratase (EC 4.2.1.41). Genes: AYM40_24445 (A0A160FRP4)
  5-dehydro-4-deoxy-D-glucarate + H(+) = 2,5-dioxopentanoate + CO2 + H2O [RHEA:24608]
